# Valine, leucine and isoleucine biosynthesis - Pseudomonas mandelii
KEGG pathway pman00290
Organism: Pseudomonas mandelii (Prokaryotes > Bacteria > other Gammaproteobacteria > Pseudomonas)
Genes are placed on KEGG's reference pathway by orthology. The organism may not use every step.
Class: Metabolism > Amino acid metabolism

## Valine/isoleucine biosynthesis, pyruvate => valine / 2-oxobutanoate => isoleucine (module M00019, complete in this genome)
Step 1: Pyruvate => (S)-2-Acetolactate. (S)-2-Acetolactate + CO2 <=> 2 Pyruvate (R00226, EC 2.2.1.6). Catalysed by acetolactate synthase I/II/III large subunit: OU5_4400, OU5_4818; acetolactate synthase I/III small subunit: OU5_4401.
Step 2: (S)-2-Acetolactate <=> 3-Hydroxy-3-methyl-2-oxobutanoic acid (R05071, EC 1.1.1.86). Catalysed by ketol-acid reductoisomerase: OU5_4402.
Step 3: 3-Hydroxy-3-methyl-2-oxobutanoic acid <=> (R)-2,3-Dihydroxy-3-methylbutanoate. (R)-2,3-Dihydroxy-3-methylbutanoate + NADP+ <=> 3-Hydroxy-3-methyl-2-oxobutanoic acid + NADPH + H+ (R04440, EC 1.1.1.86). Catalysed by ketol-acid reductoisomerase: OU5_4402.
- Alternative to steps 2-3: (S)-2-Acetolactate => (R)-2,3-Dihydroxy-3-methylbutanoate. (R)-2,3-Dihydroxy-3-methylbutanoate + NADP+ <=> (S)-2-Acetolactate + NADPH + H+ (R04439, EC 1.1.1.86). Catalysed by ketol-acid reductoisomerase: OU5_4402.
Step 4: (R)-2,3-Dihydroxy-3-methylbutanoate => 3-Methyl-2-oxobutanoic acid. (R)-2,3-Dihydroxy-3-methylbutanoate <=> 3-Methyl-2-oxobutanoic acid + H2O (R04441, EC 4.2.1.9). Catalysed by dihydroxy-acid dehydratase: ilvD2 (OU5_5987), ilvD (OU5_3808).
Step 5: 3-Methyl-2-oxobutanoic acid => L-Valine. L-Valine + 2-Oxoglutarate <=> 3-Methyl-2-oxobutanoic acid + L-Glutamate (R01214, EC 2.6.1.42). Catalysed by branched-chain amino acid aminotransferase: OU5_6087.
Step 6: New starting compound: 2-Oxobutanoate => (S)-2-Aceto-2-hydroxybutanoate. Pyruvate + 2-Oxobutanoate <=> (S)-2-Aceto-2-hydroxybutanoate + CO2 (R08648, EC 2.2.1.6). Catalysed by acetolactate synthase I/II/III large subunit: OU5_4400, OU5_4818; acetolactate synthase I/III small subunit: OU5_4401.
Step 7: (S)-2-Aceto-2-hydroxybutanoate <=> (R)-3-Hydroxy-3-methyl-2-oxopentanoate (R05069, EC 1.1.1.86). Catalysed by ketol-acid reductoisomerase: OU5_4402.
Step 8: (R)-3-Hydroxy-3-methyl-2-oxopentanoate <=> (R)-2,3-Dihydroxy-3-methylpentanoate. (R)-2,3-Dihydroxy-3-methylpentanoate + NADP+ <=> (R)-3-Hydroxy-3-methyl-2-oxopentanoate + NADPH + H+ (R05068, EC 1.1.1.86). Catalysed by ketol-acid reductoisomerase: OU5_4402.
Step 9: (R)-2,3-Dihydroxy-3-methylpentanoate => (S)-3-Methyl-2-oxopentanoic acid. (R)-2,3-Dihydroxy-3-methylpentanoate <=> (S)-3-Methyl-2-oxopentanoic acid + H2O (R05070, EC 4.2.1.9). Catalysed by dihydroxy-acid dehydratase: ilvD2, ilvD.
Step 10: (S)-3-Methyl-2-oxopentanoic acid => L-Isoleucine. L-Isoleucine + 2-Oxoglutarate <=> (S)-3-Methyl-2-oxopentanoic acid + L-Glutamate (R02199, EC 2.6.1.42). Catalysed by branched-chain amino acid aminotransferase: OU5_6087.

## Leucine biosynthesis, 2-oxoisovalerate => 2-oxoisocaproate (module M00432, complete in this genome)
Step 1: 3-Methyl-2-oxobutanoic acid + Acetyl-CoA => alpha-Isopropylmalate. alpha-Isopropylmalate + CoA <=> Acetyl-CoA + 3-Methyl-2-oxobutanoic acid + H2O (R01213, EC 2.3.3.13). Catalysed by 2-isopropylmalate synthase: leuA (OU5_4663).
Step 2: alpha-Isopropylmalate <=> (2R,3S)-3-Isopropylmalate. alpha-Isopropylmalate <=> 2-Isopropylmaleate + H2O (R03968, EC 4.2.1.33). Catalysed by 3-isopropylmalate/(R)-2-methylmalate dehydratase large subunit: leuC (OU5_1470), OU5_5624; 3-isopropylmalate/(R)-2-methylmalate dehydratase small subunit: leuD (OU5_1469), leuD (OU5_5625). Then: (2R,3S)-3-Isopropylmalate <=> 2-Isopropylmaleate + H2O (R04001, EC 4.2.1.33). Catalysed by 3-isopropylmalate/(R)-2-methylmalate dehydratase large subunit: leuC, OU5_5624; 3-isopropylmalate/(R)-2-methylmalate dehydratase small subunit: leuD.
Step 3: (2R,3S)-3-Isopropylmalate => 4-Methyl-2-oxopentanoate. (2R,3S)-3-Isopropylmalate + NAD+ <=> (2S)-2-Isopropyl-3-oxosuccinate + NADH + H+ (R04426, EC 1.1.1.85). Catalysed by 3-isopropylmalate dehydrogenase: leuB (OU5_5627). Then: 4-Methyl-2-oxopentanoate + CO2 <=> (2S)-2-Isopropyl-3-oxosuccinate (R01652). Non-enzymatic.

## Isoleucine biosynthesis, pyruvate => 2-oxobutanoate (module M00535, partly present)
Step 1: Pyruvate => (R)-2-Methylmalate. Reaction R07399. No gene is listed for this step.
Step 2: (R)-2-Methylmalate => 2-Methylmaleate. (R)-2-Methylmalate <=> 2-Methylmaleate + H2O (R03896, EC 4.2.1.35). Catalysed by 3-isopropylmalate/(R)-2-methylmalate dehydratase large subunit: leuC, OU5_5624; 3-isopropylmalate/(R)-2-methylmalate dehydratase small subunit: leuD.
Step 3: 2-Methylmaleate => D-erythro-3-Methylmalate. 2-Methylmaleate + H2O <=> D-erythro-3-Methylmalate (R03898, EC 4.2.1.35). Catalysed by 3-isopropylmalate/(R)-2-methylmalate dehydratase large subunit: leuC, OU5_5624; 3-isopropylmalate/(R)-2-methylmalate dehydratase small subunit: leuD.
Step 4: D-erythro-3-Methylmalate => 2-Oxobutanoate. 2-Oxobutanoate + CO2 + NADH + H+ <=> D-erythro-3-Methylmalate + NAD+ (R00994, EC 1.1.1.85). Catalysed by 3-isopropylmalate dehydrogenase: leuB.

## Further reactions
- L-Threonine => 2-Oxobutanoate. L-Threonine <=> 2-Oxobutanoate + Ammonia (R00996, EC 4.3.1.19). Catalysed by threonine dehydratase: OU5_3784, OU5_0294, OU5_4499; L-serine/L-threonine ammonia-lyase: OU5_6030.
- 3-Methyl-2-oxobutanoic acid <=> L-Valine. L-Valine + Pyruvate <=> 3-Methyl-2-oxobutanoic acid + L-Alanine (R01215, EC 2.6.1.66). Catalysed by alanine-synthesizing transaminase: OU5_1535.
- 3-Methyl-2-oxobutanoic acid => L-Valine. L-Valine + H2O + NAD+ <=> 3-Methyl-2-oxobutanoic acid + Ammonia + NADH + H+ (R01434, EC 1.4.1.9). Catalysed by leucine dehydrogenase: OU5_2486.
- (S)-3-Methyl-2-oxopentanoic acid => L-Isoleucine. L-Isoleucine + NAD+ + H2O <=> (S)-3-Methyl-2-oxopentanoic acid + Ammonia + NADH + H+ (R02196, EC 1.4.1.9). Catalysed by leucine dehydrogenase: OU5_2486.
- L-Leucine <=> 4-Methyl-2-oxopentanoate. L-Leucine + H2O + NAD+ <=> 4-Methyl-2-oxopentanoate + Ammonia + NADH + H+ (R01088, EC 1.4.1.9). Catalysed by leucine dehydrogenase: OU5_2486.
- L-Leucine <=> 4-Methyl-2-oxopentanoate. L-Leucine + 2-Oxoglutarate <=> 4-Methyl-2-oxopentanoate + L-Glutamate (R01090, EC 2.6.1.42). Catalysed by branched-chain amino acid aminotransferase: OU5_6087.

## Modules complete in this genome
- Valine/isoleucine biosynthesis, pyruvate => valine / 2-oxobutanoate => isoleucine (M00019)
- Isoleucine biosynthesis, threonine => 2-oxobutanoate => isoleucine (M00570)
- Leucine biosynthesis, 2-oxoisovalerate => 2-oxoisocaproate (M00432)
